# RNA biosynthesis > RNA polymerase II-dependent transcription > transcription elongation > PAF1C transcription initiation and elongation complex > component VIP4/LEO1

Organism: Fragaria vesca
Source: MapMan bin assignment (PLAZA 5.0)

Genes assigned to this bin (1):
- FvH4_5g14030

Identifier: 15.3.5.1.2
Parent bin: RNA biosynthesis > RNA polymerase II-dependent transcription > transcription elongation > PAF1C transcription initiation and elongation complex
